Fatty acid degradation - Pseudomonas amygdali
KEGG pathway pamg00071
Organism: Pseudomonas amygdali (Prokaryotes > Bacteria > other Gammaproteobacteria > Pseudomonas)
Projected from a reference pathway through KEGG orthologs, so not all of it need apply to this organism.
Class: Metabolism > Lipid metabolism

beta-Oxidation (module M00087, complete in this genome):
1. Palmitoyl-CoA => trans-Hexadec-2-enoyl-CoA. Palmitoyl-CoA + FAD <=> trans-Hexadec-2-enoyl-CoA + FADH2 (R01279, EC 1.3.8.7, 1.3.99.-). Catalysed by acyl-CoA dehydrogenase: BKM19_015395; acyl-CoA dehydrogenase: fadE (BKM19_010620).
2. trans-Hexadec-2-enoyl-CoA <=> (S)-3-Hydroxyhexadecanoyl-CoA. (S)-3-Hydroxyhexadecanoyl-CoA <=> trans-Hexadec-2-enoyl-CoA + H2O (R04738, EC 4.2.1.17). Catalysed by enoyl-CoA hydratase: BKM19_017775; 3-hydroxyacyl-CoA dehydrogenase / enoyl-CoA hydratase / 3-hydroxybutyryl-CoA epimerase / enoyl-CoA isomerase: fadB (BKM19_019255).
3. (S)-3-Hydroxyhexadecanoyl-CoA <=> 3-Oxopalmitoyl-CoA. (S)-3-Hydroxyhexadecanoyl-CoA + NAD+ <=> 3-Oxopalmitoyl-CoA + NADH + H+ (R04737, EC 1.1.1.35). Catalysed by 3-hydroxyacyl-CoA dehydrogenase / enoyl-CoA hydratase / 3-hydroxybutyryl-CoA epimerase / enoyl-CoA isomerase: fadB.
4. 3-Oxopalmitoyl-CoA <=> Tetradecanoyl-CoA + Acetyl-CoA. Tetradecanoyl-CoA + Acetyl-CoA <=> CoA + 3-Oxopalmitoyl-CoA (R03991, EC 2.3.1.16). Catalysed by acetyl-CoA acyltransferase: fadA (BKM19_019250).
5. Tetradecanoyl-CoA => trans-Tetradec-2-enoyl-CoA. Tetradecanoyl-CoA + FAD <=> trans-Tetradec-2-enoyl-CoA + FADH2 (R03990, EC 1.3.8.7, 1.3.99.-). Catalysed by acyl-CoA dehydrogenase: BKM19_015395; acyl-CoA dehydrogenase: fadE.
6. trans-Tetradec-2-enoyl-CoA <=> (S)-3-Hydroxytetradecanoyl-CoA. (S)-3-Hydroxytetradecanoyl-CoA <=> trans-Tetradec-2-enoyl-CoA + H2O (R04740, EC 4.2.1.17). Catalysed by enoyl-CoA hydratase: BKM19_017775; 3-hydroxyacyl-CoA dehydrogenase / enoyl-CoA hydratase / 3-hydroxybutyryl-CoA epimerase / enoyl-CoA isomerase: fadB.
7. (S)-3-Hydroxytetradecanoyl-CoA <=> 3-Oxotetradecanoyl-CoA. (S)-3-Hydroxytetradecanoyl-CoA + NAD+ <=> 3-Oxotetradecanoyl-CoA + NADH (R04739, EC 1.1.1.35). Catalysed by 3-hydroxyacyl-CoA dehydrogenase / enoyl-CoA hydratase / 3-hydroxybutyryl-CoA epimerase / enoyl-CoA isomerase: fadB.
8. 3-Oxotetradecanoyl-CoA <=> Lauroyl-CoA + Acetyl-CoA. Lauroyl-CoA + Acetyl-CoA <=> CoA + 3-Oxotetradecanoyl-CoA (R03858, EC 2.3.1.16). Catalysed by acetyl-CoA acyltransferase: fadA.
9. Lauroyl-CoA => 2-trans-Dodecenoyl-CoA. Lauroyl-CoA + FAD <=> 2-trans-Dodecenoyl-CoA + FADH2 (R03857, EC 1.3.8.7, 1.3.99.-). Catalysed by acyl-CoA dehydrogenase: BKM19_015395; acyl-CoA dehydrogenase: fadE.
10. 2-trans-Dodecenoyl-CoA <=> (S)-3-Hydroxydodecanoyl-CoA. (S)-3-Hydroxydodecanoyl-CoA <=> 2-trans-Dodecenoyl-CoA + H2O (R04170, EC 4.2.1.17). Catalysed by enoyl-CoA hydratase: BKM19_017775; 3-hydroxyacyl-CoA dehydrogenase / enoyl-CoA hydratase / 3-hydroxybutyryl-CoA epimerase / enoyl-CoA isomerase: fadB.
11. (S)-3-Hydroxydodecanoyl-CoA <=> 3-Oxododecanoyl-CoA. (S)-3-Hydroxydodecanoyl-CoA + NAD+ <=> 3-Oxododecanoyl-CoA + NADH + H+ (R04741, EC 1.1.1.35). Catalysed by 3-hydroxyacyl-CoA dehydrogenase / enoyl-CoA hydratase / 3-hydroxybutyryl-CoA epimerase / enoyl-CoA isomerase: fadB.
12. 3-Oxododecanoyl-CoA <=> Decanoyl-CoA + Acetyl-CoA. Decanoyl-CoA + Acetyl-CoA <=> CoA + 3-Oxododecanoyl-CoA (R04742, EC 2.3.1.16). Catalysed by acetyl-CoA acyltransferase: fadA.
13. Decanoyl-CoA => trans-Dec-2-enoyl-CoA. Decanoyl-CoA + FAD <=> trans-Dec-2-enoyl-CoA + FADH2 (R04754, EC 1.3.8.7, 1.3.99.-). Catalysed by acyl-CoA dehydrogenase: BKM19_015395; acyl-CoA dehydrogenase: fadE.
14. trans-Dec-2-enoyl-CoA <=> (S)-Hydroxydecanoyl-CoA. (S)-Hydroxydecanoyl-CoA <=> trans-Dec-2-enoyl-CoA + H2O (R04744, EC 4.2.1.17). Catalysed by enoyl-CoA hydratase: BKM19_017775; 3-hydroxyacyl-CoA dehydrogenase / enoyl-CoA hydratase / 3-hydroxybutyryl-CoA epimerase / enoyl-CoA isomerase: fadB.
15. (S)-Hydroxydecanoyl-CoA <=> 3-Oxodecanoyl-CoA. Reaction R04743. No gene is listed for this step.
16. 3-Oxodecanoyl-CoA <=> Octanoyl-CoA + Acetyl-CoA. Octanoyl-CoA + Acetyl-CoA <=> CoA + 3-Oxodecanoyl-CoA (R03778, EC 2.3.1.16). Catalysed by acetyl-CoA acyltransferase: fadA.
17. Octanoyl-CoA => trans-Oct-2-enoyl-CoA. Octanoyl-CoA + FAD <=> trans-Oct-2-enoyl-CoA + FADH2 (R03777, EC 1.3.8.7, 1.3.99.-). Catalysed by acyl-CoA dehydrogenase: BKM19_015395; acyl-CoA dehydrogenase: fadE.
18. trans-Oct-2-enoyl-CoA <=> (S)-3-Hydroxyoctanoyl-CoA. (S)-3-Hydroxyoctanoyl-CoA <=> trans-Oct-2-enoyl-CoA + H2O (R04746, EC 4.2.1.17). Catalysed by enoyl-CoA hydratase: BKM19_017775; 3-hydroxyacyl-CoA dehydrogenase / enoyl-CoA hydratase / 3-hydroxybutyryl-CoA epimerase / enoyl-CoA isomerase: fadB.
19. (S)-3-Hydroxyoctanoyl-CoA <=> 3-Oxooctanoyl-CoA. (S)-3-Hydroxyoctanoyl-CoA + NAD+ <=> 3-Oxooctanoyl-CoA + NADH + H+ (R04745, EC 1.1.1.35). Catalysed by 3-hydroxyacyl-CoA dehydrogenase / enoyl-CoA hydratase / 3-hydroxybutyryl-CoA epimerase / enoyl-CoA isomerase: fadB.
20. 3-Oxooctanoyl-CoA <=> Hexanoyl-CoA + Acetyl-CoA. Hexanoyl-CoA + Acetyl-CoA <=> CoA + 3-Oxooctanoyl-CoA (R04747, EC 2.3.1.16). Catalysed by acetyl-CoA acyltransferase: fadA.
21. Hexanoyl-CoA => trans-Hex-2-enoyl-CoA. Hexanoyl-CoA + FAD <=> trans-Hex-2-enoyl-CoA + FADH2 (R04751, EC 1.3.8.7, 1.3.99.-). Catalysed by acyl-CoA dehydrogenase: BKM19_015395; acyl-CoA dehydrogenase: fadE.
22. trans-Hex-2-enoyl-CoA <=> (S)-Hydroxyhexanoyl-CoA. (S)-Hydroxyhexanoyl-CoA <=> trans-Hex-2-enoyl-CoA + H2O (R04749, EC 4.2.1.17). Catalysed by enoyl-CoA hydratase: BKM19_017775; 3-hydroxyacyl-CoA dehydrogenase / enoyl-CoA hydratase / 3-hydroxybutyryl-CoA epimerase / enoyl-CoA isomerase: fadB.
23. (S)-Hydroxyhexanoyl-CoA <=> 3-Oxohexanoyl-CoA. (S)-Hydroxyhexanoyl-CoA + NAD+ <=> 3-Oxohexanoyl-CoA + NADH + H+ (R04748, EC 1.1.1.35). Catalysed by 3-hydroxyacyl-CoA dehydrogenase / enoyl-CoA hydratase / 3-hydroxybutyryl-CoA epimerase / enoyl-CoA isomerase: fadB.
24. 3-Oxohexanoyl-CoA <=> Butanoyl-CoA + Acetyl-CoA. Acetyl-CoA + Butanoyl-CoA <=> CoA + 3-Oxohexanoyl-CoA (R01177, EC 2.3.1.16, 2.3.1.9). Catalysed by acetyl-CoA C-acetyltransferase: BKM19_004895, BKM19_017780, BKM19_016440, BKM19_006635; acetyl-CoA acyltransferase: fadA.
25. Butanoyl-CoA => Crotonoyl-CoA. Butanoyl-CoA + FAD <=> FADH2 + Crotonoyl-CoA (R01175, EC 1.3.8.7, 1.3.99.-). Catalysed by acyl-CoA dehydrogenase: BKM19_015395; acyl-CoA dehydrogenase: fadE.
26. Crotonoyl-CoA <=> (S)-3-Hydroxybutanoyl-CoA. (S)-3-Hydroxybutanoyl-CoA <=> Crotonoyl-CoA + H2O (R03026, EC 4.2.1.17). Catalysed by enoyl-CoA hydratase: BKM19_017775; 3-hydroxyacyl-CoA dehydrogenase / enoyl-CoA hydratase / 3-hydroxybutyryl-CoA epimerase / enoyl-CoA isomerase: fadB.
27. (S)-3-Hydroxybutanoyl-CoA <=> Acetoacetyl-CoA. (S)-3-Hydroxybutanoyl-CoA + NAD+ <=> Acetoacetyl-CoA + NADH + H+ (R01975, EC 1.1.1.35). Catalysed by 3-hydroxyacyl-CoA dehydrogenase / enoyl-CoA hydratase / 3-hydroxybutyryl-CoA epimerase / enoyl-CoA isomerase: fadB.
28. Acetoacetyl-CoA <=> Acetyl-CoA. 2 Acetyl-CoA <=> CoA + Acetoacetyl-CoA (R00238, EC 2.3.1.16, 2.3.1.9). Catalysed by acetyl-CoA C-acetyltransferase: BKM19_004895, BKM19_017780, BKM19_016440, BKM19_006635; acetyl-CoA acyltransferase: fadA.

Further reactions:
Hexadecanoic acid <=> Palmitoyl-CoA. ATP + Hexadecanoic acid + CoA <=> AMP + Palmitoyl-CoA + Diphosphate (R01280, EC 6.2.1.3). Catalysed by long-chain-fatty-acid---CoA ligase: BKM19_022715, BKM19_022725.
(S)-3-Hydroxybutanoyl-CoA <=> (R)-3-Hydroxybutanoyl-CoA (R03276, EC 5.1.2.3). Catalysed by 3-hydroxyacyl-CoA dehydrogenase / enoyl-CoA hydratase / 3-hydroxybutyryl-CoA epimerase / enoyl-CoA isomerase: fadB.
Glutaryl-CoA => Crotonoyl-CoA. Glutaryl-CoA + FAD <=> FADH2 + Crotonoyl-CoA + CO2 (R02487, EC 1.3.8.6). Catalysed by glutaryl-CoA dehydrogenase: BKM19_029030.
cis,cis-3,6-Dodecadienoyl-CoA <=> trans,cis-Lauro-2,6-dienoyl-CoA (R04756, EC 5.3.3.8). Catalysed by 3-hydroxyacyl-CoA dehydrogenase / enoyl-CoA hydratase / 3-hydroxybutyryl-CoA epimerase / enoyl-CoA isomerase: fadB.
Primary alcohol <=> Aldehyde. Primary alcohol + NAD+ <=> Aldehyde + NADH + H+ (R00623, EC 1.1.1.1). Catalysed by S-(hydroxymethyl)glutathione dehydrogenase / alcohol dehydrogenase: BKM19_009800.
Aldehyde <=> Fatty acid. Aldehyde + NAD+ + H2O <=> Fatty acid + NADH + H+ (R00631, EC 1.2.1.3). Catalysed by aldehyde dehydrogenase (NAD+): BKM19_020665, BKM19_019925.
Oxidized rubredoxin => Reduced rubredoxin. 2 Reduced rubredoxin + NAD+ + H+ <=> 2 Oxidized rubredoxin + NADH (R02000, EC 1.18.1.1). Catalysed by rubredoxin---NAD+ reductase: BKM19_029100.

Modules complete in this genome:
beta-Oxidation, acyl-CoA synthesis (M00086)
beta-Oxidation (M00087)
